Vang05g04470 targets
Vigna angularis, PlantRegMap

Method: promoter motif matches that lie in conserved elements or pass the FunTFBS conservation filter

Targets with a functional binding site (FunTFBS) (42):
Vang0010ss01850, Vang0021ss02760, Vang0026ss00500, Vang0027ss00130, Vang0038s00020, Vang0045ss01320, Vang0064ss00510, Vang0069ss00310, Vang0069ss00740, Vang0196s00210, Vang01g00850, Vang01g12060, Vang01g15500, Vang01g18180, Vang01g18220, Vang02g09040, Vang0309s00010, Vang0364s00150, Vang03g11500, Vang03g14940, Vang0461s00010, Vang04g00500, Vang05g02560, Vang05g03110, Vang0695s00060,
Vang06g06750, Vang06g07300, Vang06g07420, Vang06g12310, Vang06g12460, Vang06g19630, Vang06g20550, Vang06g22490, Vang06g24690, Vang0717s00020, Vang10g04450, Vang11g09310, Vang11g09370, Vang11g14930, Vang11g17820, Vang11g18460, Vang1427s00020

Targets with a motif in a conserved element (380):
Vang0626s00090, Vang0278s00150, Vang01g06940, Vang07g00870, Vang11g10250, Vang11g12500, Vang0578s00060, Vang02g00010, Vang09g04450, Vang04g15290, Vang08g03840, Vang08g04000, Vang05g06290, Vang0041ss00290, Vang0022ss00620, Vang05g08580, Vang0335s00080, Vang0164s00060, Vang07g01090, Vang04g08350, Vang0071ss01040, Vang10g02350, Vang06g25110, Vang11g06320, Vang0033ss00050,
Vang0062ss00190, Vang0057ss00950, Vang0010ss02850, Vang0268s00410, Vang0057ss02290, Vang06g03090, Vang0051s00250, Vang11g16360, Vang0897s00020, Vang03g13330, Vang0039ss00140, Vang07g03230, Vang0254s00110, Vang0069ss01040, Vang0010ss01570, Vang01g05510, Vang0623s00150, Vang11g14120, Vang0013ss00820, Vang0582s00080, Vang06g12130, Vang03g08700, Vang10g01710, Vang0010ss02330, Vang10g00300,
Vang02g03760, Vang08g04650, Vang11g10130, Vang0309s00330, Vang0114s00420, Vang01g17800, Vang04g15680, Vang06g01470, Vang06g18450, Vang0404s00120, Vang0032ss00920, Vang0076s00600, Vang06g18430, Vang02g01070, Vang0021ss00120, Vang0017s00960, Vang11g09210, Vang03g07500, Vang0011ss00300, Vang0010ss00120, Vang06g18030, Vang01g09450, Vang06g09900, Vang0885s00050, Vang0570s00090,
Vang0010ss02040, Vang08g04200, Vang0453s00040, Vang11g00630, Vang11g11310, Vang10g01350, Vang0855s00020, Vang07g00350, Vang0017s00010, Vang11g06350, Vang05g08570, Vang0071ss00180, Vang04g02290, Vang05g09190, Vang0182s00500, Vang0172s00360, Vang11g16140, Vang04g13210, Vang05g00420, Vang0011ss00040, Vang06g01120, Vang11g09060, Vang11g08500, Vang05g10770, Vang04g17650,
Vang0057ss01110, Vang0069ss01920, Vang01g06620, Vang11g12600, Vang0137s00120, Vang0022ss02680, Vang06g01920, Vang05g01590, Vang03g04130, Vang11g11120, Vang07g06280, Vang10g01780, Vang0057ss02050, Vang0928s00020, Vang0156s00290, Vang0268s00350, Vang06g11560, Vang02g08570, Vang0291s00070, Vang11g10910, Vang01g06020, Vang0084s00070, Vang0002ss00940, Vang11g13510, Vang05g03290,
Vang0039ss01550, Vang05g02380, Vang0461s00100, Vang10g06310, Vang0058ss00680, Vang02g03400, Vang11g17680, Vang10g01570, Vang03g05120, Vang07g06180, Vang10g06110, Vang05g07110, Vang06g25020, Vang0027ss00960, Vang0005s01440, Vang07g03030, Vang0013ss00660, Vang0295s00150, Vang06g26010, Vang11g11230, Vang10g00880, Vang06g22530, Vang0041s00270, Vang0062ss00700, Vang03g08180,
Vang08g06550, Vang0523s00010, Vang08g03720, Vang07g07580, Vang05g08490, Vang10g03820, Vang01g10010, Vang0172s00060, Vang0022ss00440, Vang0017s00950, Vang0030ss00010, Vang06g01710, Vang06g24010, Vang02g03970, Vang04g07990, Vang0021ss01950, Vang03g03140, Vang03g14030, Vang03g09900, Vang09g00980, Vang0174s00430, Vang0750s00040, Vang02g05820, Vang0162s00140, Vang01g17030,
Vang11g09420, Vang07g01200, Vang04g15300, Vang04g00800, Vang0345s00210, Vang0174s00320, Vang01g04960, Vang0110s00070, Vang01g12720, Vang0595s00040, Vang03g03530, Vang11g14580, Vang01g04170, Vang04g01520, Vang0191s00140, Vang11g12030, Vang09g08100, Vang11g15330, Vang10g00500, Vang0575s00010, Vang0029ss00180, Vang0155s00270, Vang11g06080, Vang06g16650, Vang11g06730,
Vang11g12740, Vang11g10120, Vang0032ss00900, Vang01g08740, Vang06g18260, Vang0039ss01500, Vang03g01630, Vang0021ss02380, Vang11g09480, Vang06g00610, Vang08g06870, Vang05g07430, Vang11g13170, Vang04g00270, Vang11g17520, Vang0857s00070, Vang0033ss01690, Vang0002ss00300, Vang07g08580, Vang0346s00100, Vang06g15710, Vang0041ss00140, Vang08g02460, Vang05g03680, Vang09g05540,
Vang05g02850, Vang06g25220, Vang0052ss00220, Vang06g02630, Vang0010ss03120, Vang09g07880, Vang09g05430, Vang06g11830, Vang0998s00030, Vang0057s00280, Vang0071ss00730, Vang0071ss00230, Vang0022ss03560, Vang0569s00020, Vang07g08350, Vang0173s00150, Vang0372s00070, Vang06g22330, Vang0084s00090, Vang0771s00020, Vang0308s00230, Vang0566s00030, Vang11g14080, Vang06g23740, Vang0335s00060,
Vang06g21130, Vang11g07920, Vang04g13470, Vang0197s00200, Vang08g04760, Vang0022ss04180, Vang06g01930, Vang0530s00060, Vang04g10030, Vang0071ss00090, Vang0017s01160, Vang01g04300, Vang0478s00080, Vang05g09650, Vang0318s00070, Vang0010ss02670, Vang11g13640, Vang0021ss02750, Vang0581s00060, Vang0748s00010, Vang11g17420, Vang03g06990, Vang04g03800, Vang07g05190, Vang11g09120,
Vang05g02640, Vang09g03790, Vang10g04600, Vang01g07690, Vang0272s00100, Vang03g04950, Vang06g14150, Vang0032ss01450, Vang0228s00230, Vang02g04450, Vang0897s00050, Vang0309s00230, Vang01g02330, Vang0335s00140, Vang09g00820, Vang0017s00920, Vang11g06440, Vang11g08290, Vang0254s00100, Vang0063ss00760, Vang0172s00520, Vang0805s00010, Vang11g08380, Vang07g04970, Vang06g23670,
Vang04g04970, Vang0172s00080, Vang11g17040, Vang0069ss00630, Vang0483s00030, Vang11g03390, Vang09g04810, Vang02g02350, Vang03g01280, Vang01g18260, Vang0022ss03140, Vang04g01890, Vang06g05790, Vang05g02490, Vang11g09590, Vang0939s00010, Vang04g01420, Vang05g03610, Vang0184s00040, Vang07g07670, Vang0159s00110, Vang0045ss01360, Vang0057s00160, Vang11g04930, Vang03g10370,
Vang11g06050, Vang03g02950, Vang0017s01070, Vang0002ss02010, Vang0221s00160, Vang06g08700, Vang0346s00140, Vang0032ss02160, Vang11g18030, Vang0026ss00670, Vang04g01460, Vang0004ss00870, Vang11g16490, Vang0004ss00940, Vang0798s00010, Vang11g01930, Vang0987s00020, Vang03g00740, Vang06g24790, Vang0057ss00020, Vang1343s00010, Vang07g07340, Vang11g01860, Vang06g14330, Vang0038s00490,
Vang11g14660, Vang0064ss00460, Vang04g07090, Vang0184s00250, Vang05g02030, Vang0182s00320, Vang11g06780, Vang01g05420, Vang0002ss01560, Vang0076s00270, Vang04g12630, Vang0835s00010, Vang04g12750, Vang06g00760, Vang07g03400, Vang04g16110, Vang11g10370, Vang0053ss00240, Vang0173s00260, Vang11g04600, Vang06g04480, Vang06g12500, Vang0071ss00640, Vang08g02260, Vang0057s00240,
Vang0697s00060, Vang0183s00090, Vang08g00910, Vang03g17150, Vang0010ss01430
